41447 (GEMsforTrophicLevels): Miscellaneous
Organism: Seriola dumerili
96 reactions and 105 genes.

- CO2 + H2O <=> carbonate in the extracellular. HMR_5407 (EC 4.2.1.1), encoded by ca5a or cahz or ca14 or ca7 or nae1 or LOC111224337 or ca6 or ca12 or ca4b or ca8 or ca4a or ca4c. PMID 10938543, 11493685, 12713833, 12747791, 14640555, 17259996, 17504134, 17826101, 7011879, 7672338.
- carbonate => H+ + HCO3- in the extracellular. HMR 5409, no gene assigned.
- CO2 + H2O => H+ + HCO3- in the cytosol. HMR_3955 (EC 4.2.1.1), encoded by ca5a or cahz or ca14 or ca7 or nae1 or LOC111224337 or ca6 or ca12 or ca4b or ca8 or ca4a or ca4c.
- H+ + HCO3- <=> carbonate in the cytosol. HMR_8749, no gene assigned.
- CO2 + H2O <=> carbonate in the cytosol. HMR_5406 (EC 4.2.1.1), encoded by ca5a or cahz or ca14 or ca7 or nae1 or LOC111224337 or ca6 or ca12 or ca4b or ca8 or ca4a or ca4c. PMID 10938543, 11493685, 12713833, 12747791, 14640555, 17259996, 17504134, 17826101, 7011879, 7672338.
- 2 H2O2 => 2 H2O + O2 in the peroxisome. HMR_3984 (EC 1.11.1.6), encoded by LOC111225082 or abtb2b or cat. PMID 12054464, 1657986.
- H2O2 + methanol => formaldehyde + 2 H2O in the cytosol. HMR_4201 (EC 1.11.1.6, 1.11.1.7), encoded by mpx or ENSSDUG00000017578 or epx or ENSSDUG00000019782 or LOC111230776 or pxdn or cat. PMID 12054464.
- methanol + NAD+ => formaldehyde + H+ + NADH in the cytosol. HMR_4202 (EC 1.1.1.244), encoded by LOC111232378 or adhfe1 or zadh2 or LOC111225468 or LOC111225464 or LOC111225847.
- NH4+ <=> H+ + NH3 in the cytosol. HMR_5127, no gene assigned.
- NH4+ <=> H+ + NH3 in the extracellular. HMR_5128, no gene assigned.
- H2O + triphosphate => H+ + Pi + PPi in the cytosol. HMR_5363 (EC 3.6.1.25), no gene assigned. PMID 11278456.
- H2O + PPi => H+ + 2 Pi in the nucleus. HMR_7794, encoded by LOC111223319 or ppa2 or ppa1b or prune1 or lhpp or ppa1a.
- H2O + triphosphate => H+ + Pi + PPi in the mitochondria. HMR_8617, no gene assigned.
- H+ + HCO3- <=> carbonate in the mitochondria. HMR_8750, no gene assigned.
- CO2 + H2O <=> carbonate in the mitochondria. HMR_8751 (EC 4.2.1.1), encoded by ca5a or LOC111224337.
- H2O2 + methanol => formaldehyde + 2 H2O in the lysosome. HMR_8752 (EC 1.11.1.7, 1.11.1.8, 1.11.2.2), encoded by tpo or mpx or ENSSDUG00000017578 or epx or ENSSDUG00000019782 or LOC111230776.
- H+ + NADP+ + 2 reduced ferredoxin <=> NADPH + 2 oxidized ferredoxin in the mitochondria. HMR_7741 (EC 1.18.1.2), encoded by fdxr.
- 2 ferrocytochrome B5 + 2 H+ + O2 + palmitoyl-CoA => 2 ferricytochrome B5 + 2 H2O + palmitoleoyl-CoA in the cytosol. Steroyl Coenzyme A, Hydrogen-Donor:Oxygen Oxidoreductase Polyunsaturated Fatty Acid Biosynthesis (EC 1.14.19.1), encoded by LOC111218263 or scdb or scd. PMID 15907797, 17530838, 18286258.
- 2 ferrocytochrome B5 + 2 H+ + O2 + stearoyl-CoA => 2 ferricytochrome B5 + 2 H2O + oleoyl-CoA in the cytosol. Steroyl Coenzyme A, Hydrogen-Donor:Oxygen Oxidoreductase Polyunsaturated Fatty Acid Biosynthesis (EC 1.14.19.1), encoded by LOC111218263 or scdb or scd. PMID 15907797, 17530838, 18286258.
- 3 H2O + 6-[(1S,2R)-1,2-dihydroxy-3-triphosphooxypropyl]-7,8-dihydropterin <=> dihydroneopterin + 2 H+ + 3 Pi in the extracellular. 2-Amino-4-Hydroxy-6- (Erythro-1, 2, 3-Trihydroxypropyl) Dihydropteridine Triphosphate Phosphohydrolase (Alkaline Optimum) (EC 3.1.3.1), encoded by alpl. PMID 1730777.
- H2O + NAD+ + 3,4-dihydroxymandelaldehyde <=> 2 H+ + NADH + 3,4-dihydroxymandelate in the mitochondria. 3, 4-Dihydroxymandelaldehyde:NAD+ Oxidoreductase Tyrosine Metabolism (EC 1.2.1.5), encoded by aldh9a1b or aldh1a3 or aldh3b4 or aldh3a2b or LOC111226283 or aldh3b1. PMID 10424772, 11958479, 3466164.
- H2O + NADP+ + 3,4-dihydroxymandelaldehyde => 2 H+ + NADPH + 3,4-dihydroxymandelate in the mitochondria. 3, 4-Dihydroxymandelaldehyde:NADP+ Oxidoreductase Tyrosine Metabolism (EC 1.2.1.5), encoded by aldh9a1b or aldh1a3 or aldh3b4 or aldh3a2b or LOC111226283 or aldh3b1. PMID 11790142, 12604221.
- H2O + NAD+ + 3-methoxy-4-hydroxyphenylacetaldehyde <=> 2 H+ + NADH + homovanillate in the mitochondria. 3-Methoxy-4-Hydroxyphenylacetaldehyde:NAD+ Oxidoreductase Tyrosine Metabolism (EC 1.2.1.5), encoded by aldh9a1b or aldh1a3 or aldh3b4 or aldh3a2b or LOC111226283 or aldh3b1. PMID 17379813, 18621017.
- H2O + NADP+ + 3-methoxy-4-hydroxyphenylacetaldehyde => 2 H+ + NADPH + homovanillate in the mitochondria. 3-Methoxy-4-Hydroxyphenylacetaldehyde:NADP+ Oxidoreductase Tyrosine Metabolism (EC 1.2.1.5), encoded by aldh9a1b or aldh1a3 or aldh3b4 or aldh3a2b or LOC111226283 or aldh3b1. PMID 1898068.
- H2O + NAD+ + 3-methoxy-4-hydroxyphenylglycolaldehyde <=> 2 H+ + NADH + vanillylmandelate in the mitochondria. 3-Methoxy-4-Hydroxyphenylglycolaldehyde:NAD+ Oxidoreductase Tyrosine Metabolism (EC 1.2.1.5), encoded by aldh9a1b or aldh1a3 or aldh3b4 or aldh3a2b or LOC111226283 or aldh3b1. PMID 17379813, 18621017.
- H2O + NADP+ + 3-methoxy-4-hydroxyphenylglycolaldehyde => 2 H+ + NADPH + vanillylmandelate in the mitochondria. 3-Methoxy-4-Hydroxyphenylglycolaldehyde:NADP+ Oxidoreductase Tyrosine Metabolism (EC 1.2.1.5), encoded by aldh9a1b or aldh1a3 or aldh3b4 or aldh3a2b or LOC111226283 or aldh3b1. PMID 17379813, 18621017.
- 4 H+ + uroporphyrinogen I <=> 4 CO2 + coproporphyrinogen I in the extracellular. Uroporphyrinogen I Carboxy-Lyase (EC 4.1.1.37), encoded by urod. PMID 17360334.
- cholesterol + (2E)-hexadecenoyl-CoA => cholesterol-ester-palmn + CoA in the endoplasmic reticulum. Sterol O-Acyltransferase (EC 2.3.1.26), encoded by soat1 or ENSSDUG00000018863. PMID 2760547, 7822296, 9242919.
- sn-glycerol-3-phosphate + (2E)-hexadecenoyl-CoA => 1-acylglycerol-3P-palmn + CoA in the cytosol. Glycerol-3-Phosphate 1-O-Acyltransferase (EC 2.3.1.15), encoded by gpat3 or agpat9l. PMID 12573444, 17170135, 17389595.
- H2O + GM1 => galactose + GM2 in the extracellular. D-Galactosyl-N-Acetyl-D-Galactosaminyl- (N-Acetylneuraminyl)-D- Galactosyl-D-Glucosylceramide Galactohydrolase (EC 3.2.1.23), encoded by glb1. PMID 12133002, 4475632, 5810070.
- butyryl-CoA + ubiquinone => crotonyl-CoA + ubiquinol in the mitochondria. Acyl-CoA Oxidase (EC 1.3.3.6), encoded by acox3 or acox1. PMID 17603022, 1774065, 3597357, 6240978, 7876265.
- gamma-linolenoyl-CoA + 4 H+ + 2 malonyl-CoA + 2 NADPH + 2 O2 => 4 CO2 + 2 CoA + dihomo-gamma-linolenoyl-CoA + 2 H2O + 2 NADP+ in the endoplasmic reticulum. Long-Chain-Acyl Coenzyme A Dehydrogenase (EC 2.3.1.86), no gene assigned.
- H+ + H2O2 + thiocyanate <=> H2O + hypothiocyanite in the extracellular. Dihydrolipoyl Dehydrogenase (EC 1.8.1.4), encoded by epx. PMID 11013238, 9665099.
- H+ + H2O2 + thiocyanate <=> H2O + hypothiocyanite in the lysosome. Dihydrolipoyl Dehydrogenase (EC 1.8.1.4), encoded by epx. PMID 11013238, 9665099.
- H+ + H2O2 + thiocyanate <=> H2O + hypothiocyanite in the mitochondria. Dihydrolipoyl Dehydrogenase (EC 1.8.1.4), encoded by bckdha or bckdhb or dldh. PMID 11013238, 9665099.
- H+ + H2O2 + thiocyanate <=> H2O + hypothiocyanite in the nucleus. Dihydrolipoyl Dehydrogenase (EC 1.8.1.4), encoded by epx. PMID 11013238, 9665099.
- H2O + beta-casomorphin <=> isoleucine + beta-casomorphin (1-6) in the extracellular. RE0936, encoded by ace2. PMID 10969042, 11815627.
- H2O + neocasomorphin <=> isoleucine + neocasomorphin (1-5) in the extracellular. RE0937 (EC 3.1.6.2), encoded by ace2. PMID 10969042, 11815627.
- H2O + apelin-13 <=> phenylalanine + apelin-(1-12) in the extracellular. RE0938, encoded by ace2. PMID 10969042, 11384769, 11815627.
- 2 H2O + kinetensin <=> leucine + phenylalanine + kinetensin 1-7 in the extracellular. Chymase (EC 3.4.21.39), encoded by LOC111232006 or LOC111232207 or LOC111232191 or LOC111232190 or LOC111239168. PMID 1800960.
- H2O + kinetensin <=> leucine + kinetensin 1-8 in the extracellular. Carboxypeptidase A (EC 3.4.17.1), encoded by cpa4 or cpa1 or cpa6. PMID 1800960.
- H2O + neuromedin N <=> leucine + neuromedin N(1-4) in the extracellular. Carboxypeptidase A (EC 3.4.17.1), encoded by cpa4 or cpa1 or cpa6. PMID 1309362.
- 3 H2O2 + 2 Cyanosulfurous Acid Anion => 6 H+ + 2 H2O + 2 sulfite + 2 Cyanate in the cytosol. Peroxidase (EC 1.11.1.7), encoded by tpo. PMID 11013238.
- 3 H2O2 + 2 Cyanosulfurous Acid Anion => 6 H+ + 2 H2O + 2 sulfite + 2 Cyanate in the extracellular. Peroxidase (EC 1.11.1.7), encoded by epx. PMID 11013238.
- 3 H2O2 + 2 Cyanosulfurous Acid Anion => 6 H+ + 2 H2O + 2 sulfite + 2 Cyanate in the lysosome. Peroxidase (EC 1.11.1.7), encoded by epx. PMID 11013238.
- 3 H2O2 + 2 Cyanosulfurous Acid Anion => 6 H+ + 2 H2O + 2 sulfite + 2 Cyanate in the nucleus. Peroxidase (EC 1.11.1.7), encoded by epx. PMID 11013238.
- H2O + neurotensin <=> neurotensin 1-10 + neurotensin 11-13 in the mitochondria. Neurolysin (EC 3.4.24.16), encoded by nln. PMID 11284698, 8869556, 9257187.
- 2 H2O + Dynorphin B <=> dynorphin A-(1-5) + Dynorphin B (10-13) + Dynorphin B (6-9) in the cytosol. Thimet Oligopeptidase (EC 3.4.24.15), no gene assigned. PMID 11284698, 8373360.
- H2O + 2,3-cyclic-UMP <=> H+ + 3-UMP in the extracellular. 2',3'-Cyclic-Nucleotide 3'-Phosphodiesterase (EC 3.1.4.37), encoded by cnp. PMID 12225906.
- H+ + NADH + O2 + allopregnanolone => H2O + NAD+ + 21-hydroxyallopregnanolone in the endoplasmic reticulum. Steroid 21-Monooxygenase (EC 1.14.99.10), encoded by cyp21a2. PMID 12376740.
- H+ + NADH + O2 + 8-Dehydrocholesterol => H2O + NAD+ + 27Alpha-Hydroxy-8-Dehydrocholesterol in the cytosol. RE2221, no gene assigned. PMID 11254748, 12581873.
- H+ + NADH + O2 + 8-Dehydrocholesterol => H2O + NAD+ + 27Alpha-Hydroxy-8-Dehydrocholesterol in the mitochondria. RE2221, encoded by LOC111218457. PMID 11254748, 12581873.
- H2O + neuromedin B <=> neuromedin B(1-3) + neuromedin B(4-10) in the lysosome. Tripeptidyl-Peptidase I (EC 3.4.14.9), encoded by tpp1. PMID 12038963.
- UDP-glucuronate + 3-carboxy-alpha-chromanol => UDP + alpha-CEHC-glucuronide in the endoplasmic reticulum. Glucuronosyltransferase (EC 2.4.1.17), encoded by LOC111228806 or LOC111228807 or LOC111234956 or LOC111219179 or LOC111219188 or ENSSDUG00000005340 or LOC111219581 or LOC111240200 or ugt1a1 or ENSSDUG00000013624 or LOC111217132 or LOC111217152 or ugt5g1 or LOC111229591 or LOC111236529. PMID 10191290.
- UDP-glucuronate + gamma-carboxyethyl-hydroxychroman => UDP + gamma-CEHC-glucuronide in the endoplasmic reticulum. Glucuronosyltransferase (EC 2.4.1.17), encoded by LOC111228806 or LOC111228807 or LOC111234956 or LOC111219179 or LOC111219188 or ENSSDUG00000005340 or LOC111219581 or LOC111240200 or ugt1a1 or ENSSDUG00000013624 or LOC111217132 or LOC111217152 or ugt5g1 or LOC111229591 or LOC111236529. PMID 10191290.
- H2O + 5-Ht-Moduline <=> L-Leucyl-L-Serine + L-Alanyl-L-Leucine in the cytosol. RE2444 (EC 2.5.1.18), no gene assigned. PMID 10440096.
- H2O + N-acetyl-seryl-aspartyl-lysyl-proline <=> N-acetyl-seryl-aspartate + lysyl-proline in the extracellular. Peptidyl-Dipeptidase A (EC 3.4.15.1), encoded by ace2. PMID 11244003.
- H+ + NADPH + O2 + Diazepam => formaldehyde + H2O + NADP+ + Nordazepam in the cytosol. Quinine 3-Monooxygenase (EC 1.14.13.67), no gene assigned. PMID 9586962.
- H+ + NADPH + O2 + Diazepam => H2O + NADP+ + formaldehyde + Nordazepam in the endoplasmic reticulum. Quinine 3-Monooxygenase (EC 1.14.13.67), encoded by ENSSDUG00000015882 or LOC111216641 or LOC111216640 or LOC111227399. PMID 9586962.
- chloride + H+ + H2O2 <=> H2O + hypochlorite in the extracellular. Peroxidase (EC 1.11.1.7), encoded by epx. PMID 10753880.
- H+ + nitrite + hypochlorite <=> H2O + nitryl-chloride in the extracellular. Peroxidase (EC 1.11.1.7), encoded by epx. PMID 9450756.
- H+ + H2O2 + chloride <=> H2O + hypochlorite in the lysosome. Peroxidase (EC 1.11.1.7), encoded by epx. PMID 10753880.
- H+ + hypochlorite + nitrite <=> H2O + nitryl-chloride in the lysosome. Peroxidase (EC 1.11.1.7), encoded by epx. PMID 9450756.
- H+ + H2O2 + chloride <=> H2O + hypochlorite in the nucleus. Peroxidase (EC 1.11.1.7), encoded by epx. PMID 10753880.
- H+ + hypochlorite + nitrite <=> H2O + nitryl-chloride in the nucleus. Peroxidase (EC 1.11.1.7), encoded by epx. PMID 9450756.
- H2O + gamma-CEHC-glucuronide <=> H+ + glucuronate + gamma-carboxyethyl-hydroxychroman in the extracellular. Beta-Glucuronidase (EC 3.2.1.31), encoded by kl. PMID 10191290.
- H2O + alpha-CEHC-glucuronide <=> H+ + glucuronate + 3-carboxy-alpha-chromanol in the extracellular. Beta-Glucuronidase (EC 3.2.1.31), encoded by kl. PMID 10191290, 10690708, 11087858, 11818531.
- H2O + gamma-CEHC-glucuronide <=> glucuronate + H+ + gamma-carboxyethyl-hydroxychroman in the lysosome. Beta-Glucuronidase (EC 3.2.1.31), encoded by gusb. PMID 10191290.
- H2O + alpha-CEHC-glucuronide <=> glucuronate + H+ + 3-carboxy-alpha-chromanol in the lysosome. Beta-Glucuronidase (EC 3.2.1.31), encoded by gusb. PMID 10191290, 10690708, 11087858, 11818531.
- UDP-glucuronate + 2-Hydroxyamino-3,8-Dimethylimidazo[4,5-F]Quinoxaline => H+ + UDP + 2-Hydroxyamino-Meiqx-N2-(Beta-1-Glucosiduronyl)-2-Hydroxyamino-3,8-Dimethylimidazo[4,5-F]Quinoxaline in the cytosol. Glucuronosyltransferase (EC 2.4.1.17), encoded by LOC111228806 or LOC111228807 or ugt1a1. PMID 10537291.
- UDP-glucuronate + 2-Hydroxyamino-3,8-Dimethylimidazo[4,5-F]Quinoxaline => H+ + UDP + 2-Hydroxyamino-Meiqx-N2-(Beta-1-Glucosiduronyl)-2-Hydroxyamino-3,8-Dimethylimidazo[4,5-F]Quinoxaline in the endoplasmic reticulum. Glucuronosyltransferase (EC 2.4.1.17), encoded by LOC111228806 or LOC111228807 or LOC111234956 or LOC111219179 or LOC111219188 or ENSSDUG00000005340 or LOC111219581 or LOC111240200 or ugt1a1 or ENSSDUG00000013624 or LOC111217132 or LOC111217152 or ugt5g1 or LOC111229591 or LOC111236529. PMID 10537291.
- 3 DHA + 5 H+ + 5 O2- => 3 10-peroxy-docosahexaenoate + 4 H2O in the cytosol. RE2852C, no gene assigned. PMID 10694406.
- 3-(Methylthio)Propionate <=> Methanethiol + Acrylate in the cytosol. RE3515 (EC 1.14.13.30), no gene assigned. PMID 479166.
- PAPS + P-Cresol => PAP + P-Cresol Sulfate in the cytosol. P-Cresol Sulfate Formation from P-Cresol, encoded by LOC111227905 or sult5a1 or LOC111219889 or LOC111220026 or sult2st3 or ENSSDUG00000013164 or LOC111217366 or LOC111217365 or ENSSDUG00000013871. PMID 19667173, 22306194.
- PAPS + Indoxyl => PAP + Indoxyl Sulfate in the cytosol. Indoxyl Sulfate Formation from Indoxyl, encoded by LOC111227905 or sult5a1 or LOC111219889 or LOC111220026 or sult2st3 or ENSSDUG00000013164 or LOC111217366 or LOC111217365 or ENSSDUG00000013871. PMID 11808865, 12064372, 21343587.
- SAM + Band Membrane Protein (Universal, Erythrocyte --> 2.1,3,4.1) <=> H+ + SAH + Band Membrane Protein (Methylated, Universal, Erythrocyte -> 2.1,3,4.1) in the cytosol. Band Membrane Protein-Methyltransferase, no gene assigned. PMID 21749716.
- H+ + OAA => CO2 + pyruvate in the cytosol. Oxaloacetate Decarboxylase (EC 1.1.1.38, 1.1.1.40, 4.1.1.3), no gene assigned.
- de-Fuc form of PA6 (wo peptide linkage) [cytosol] <=> de-Fuc form of PA6 (wo peptide linkage) [lysosome]. Transport of De-Fuc Form of Pa6, Lysosomal, no gene assigned.
- oxidized dithiothreitol + 3-hydroxy-2-methyl-3-phytyl-2,3-dihydronaphthoquinone => dithiothreitol + 2,3-epoxy-2,3-dihydro-2-methyl-3-phytyl-1,4-naphthoquinone in the cytosol. HMR_10070, no gene assigned.
- dADP + H2O + oxidized thioredoxin => ADP + thioredoxin in the mitochondria. 2-Deoxyuridine 5-Diphosphate:Oxidized-Thioredoxin 2-Oxidoreductase (EC 1.17.4.1), encoded by ((LOC111234317 or LOC111238155) and txn2 and rrm2b) or ((LOC111234317 or LOC111238155) and rrm2b). PMID 5553404, 5671058.
- NADP+ + thioredoxin => H+ + NADPH + oxidized thioredoxin in the mitochondria. NADPH:Oxidized-Thioredoxin Oxidoreductase (EC 1.8.1.9), encoded by txnrd2.2. PMID 5553404, 5671058.
- dGDP + H2O + oxidized thioredoxin => GDP + thioredoxin in the mitochondria. 2-Deoxyuridine 5-Diphosphate:Oxidized-Thioredoxin 2-Oxidoreductase (EC 1.17.4.1), encoded by ((LOC111234317 or LOC111238155) and txn2 and rrm2b) or ((LOC111234317 or LOC111238155) and rrm2b). PMID 5553404, 5671058.
Boundary reactions, extracellular, both ways: PI pool; 12(S)-HHT; 5-S-glutathionyl-L-dopa; 5-S-Cysteinylglycine Dopa; 5-S-cysteinyldopa; Galactosyl Glucosyl Ceramide; GA1; GM1alpha; GM2alpha; Ganglioside Gm1; GM1b; GD1b; GT1b; NADH.